Valine, leucine, and isoleucine metabolism in Candidatus Protochlamydia naegleriophila KNic
Subsystem of EMBL GEMs Candidatus Protochlamydia naegleriophila KNic, a genome-scale metabolic model of Candidatus Protochlamydia naegleriophila KNic. It holds 8 reactions and 3 genes.
The model file names no subsystems; reactions are grouped by the subsystem or pathway that their identifiers have in BiGG, VMH, KEGG or MetaCyc, so a group may be only a fragment of its pathway.

reaction | equation | compartment | EC | gene rule | PMID
ILETA: Isoleucine transaminase | 2-Oxoglutarate + L-Isoleucine <=> (S)-3-Methyl-2-oxopentanoate + L-Glutamate | cytosol | 2.6.1.42 | WP_079992773.1 | -
LEUTA: Leucine transaminase | 2-Oxoglutarate + L-Leucine <=> 4-Methyl-2-oxopentanoate + L-Glutamate | cytosol | 2.6.1.67 | WP_079992773.1 | -
LLEUDr: L leucine dehydrogenase | H2O + L-Leucine + NAD+ <=> 4-Methyl-2-oxopentanoate + H+ + NADH + Ammonium | cytosol | 1.4.1.9 | WP_032124884.1 | -
VALTA: Valine transaminase | 2-Oxoglutarate + L-Valine <=> 3-Methyl-2-oxobutanoate + L-Glutamate | cytosol | 2.6.1.6 | WP_079992773.1 | -
VALDHr: Valine dehydrogenase | H2O + NAD+ + L-Valine <=> 3-Methyl-2-oxobutanoate + H+ + NADH + Ammonium | cytosol | 1.4.1.23, 1.4.1.9 | WP_032124884.1 | -
THRD_L: L-threonine deaminase | L-Threonine => 2-Oxobutanoate + Ammonium | cytosol | 4.3.1.19 | WP_032125097.1 | -
ACHBS: 2-aceto-2-hydroxybutanoate synthase | 2-Oxobutanoate + H+ + Pyruvate => (S)-2-Aceto-2-hydroxybutanoate + CO2 | cytosol | 2.2.1.6 | - | -
KARA2: Ketol-acid reductoisomerase (2-Acetolactate) | (S)-2-Aceto-2-hydroxybutanoate + H+ + NADPH <=> (R)-2,3-Dihydroxy-3-methylpentanoate + NADP+ | cytosol | 1.1.1.86 | - | -